A KEGG organism pathway
Organism: Actinacidiphila glaucinigra (Prokaryotes > Bacteria > Actinomycetota > Actinacidiphila)
Derived from the reference map by orthology, which does not show that the pathway is active here.

## Reaction sequence 1
1) L-Glutamate => 4-Aminobutanoate. L-Glutamate <=> 4-Aminobutanoate + CO2 (R00261, EC 4.1.1.15). Catalysed by glutamate decarboxylase: OIE69_22335.
2) 4-Aminobutanoate <=> Succinate semialdehyde. 4-Aminobutanoate + 2-Oxoglutarate <=> Succinate semialdehyde + L-Glutamate (R01648, EC 2.6.1.19). Catalysed by 4-aminobutyrate aminotransferase: OIE69_10860; 4-aminobutyrate aminotransferase / (S)-3-amino-2-methylpropionate transaminase / 5-aminovalerate transaminase: gabT (OIE69_13330).
3) Succinate semialdehyde => Succinate. Succinate semialdehyde + NAD+ + H2O <=> Succinate + NADH + H+ (R00713, EC 1.2.1.16). Catalysed by succinate-semialdehyde dehydrogenase / glutarate-semialdehyde dehydrogenase: OIE69_10040, OIE69_10600, OIE69_17365, OIE69_25155, OIE69_42340. Alternatively: Succinate semialdehyde + NADP+ + H2O <=> Succinate + NADPH + H+ (R00714, EC 1.2.1.16, 1.2.1.79). Catalysed by succinate-semialdehyde dehydrogenase / glutarate-semialdehyde dehydrogenase: OIE69_10040, OIE69_10600, OIE69_17365, OIE69_25155, OIE69_42340.

## Reaction sequence 2 (genes listed for only part of it)
1) Acetyl-CoA <=> Acetoacetyl-CoA. 2 Acetyl-CoA <=> CoA + Acetoacetyl-CoA (R00238, EC 2.3.1.9). Catalysed by acetyl-CoA C-acetyltransferase: OIE69_06845, OIE69_14590, OIE69_24115, OIE69_33095, OIE69_40260.
2) Acetoacetyl-CoA + Acetyl-CoA => (S)-3-Hydroxy-3-methylglutaryl-CoA. Reaction R01978. No gene is listed for this step.
3) (S)-3-Hydroxy-3-methylglutaryl-CoA => Acetoacetate + Acetyl-CoA. (S)-3-Hydroxy-3-methylglutaryl-CoA <=> Acetyl-CoA + Acetoacetate (R01360, EC 4.1.3.4). Catalysed by hydroxymethylglutaryl-CoA lyase: OIE69_03670, OIE69_25400.
4) Acetoacetate <=> (R)-3-Hydroxybutanoate. (R)-3-Hydroxybutanoate + NAD+ <=> Acetoacetate + NADH + H+ (R01361, EC 1.1.1.30). Catalysed by 3-hydroxybutyrate dehydrogenase: OIE69_32735.
5) From the product of step 3: Acetoacetate => Acetone. Reaction R01366. No gene is listed for this step.

## Further reactions
  Acetoacetate <=> Acetoacetyl-CoA. Succinyl-CoA + Acetoacetate <=> Succinate + Acetoacetyl-CoA (R00410, EC 2.8.3.5). Catalysed by 3-oxoacid CoA-transferase subunit B: OIE69_40265.
  Acetoacetate => Acetoacetyl-CoA. ATP + Acetoacetate + CoA <=> AMP + Diphosphate + Acetoacetyl-CoA (R01357, EC 6.2.1.16). Catalysed by acetoacetyl-CoA synthetase: OIE69_33260.
  Propan-2-ol <=> Acetone. Propan-2-ol + NAD+ <=> Acetone + NADH + H+ (R10703, EC 1.1.1.-). Catalysed by alcohol dehydrogenase: OIE69_06335, OIE69_41935.
  Succinate <=> Fumarate. Quinone + Succinate <=> Hydroquinone + Fumarate (R02164, EC 1.3.5.1). Catalysed by succinate dehydrogenase flavoprotein subunit: OIE69_16165, sdhA (OIE69_17015), OIE69_29345, OIE69_36780; succinate dehydrogenase iron-sulfur subunit: OIE69_16170, OIE69_17020, OIE69_29340; succinate dehydrogenase cytochrome b subunit: sdhC (OIE69_17005), OIE69_29350; succinate dehydrogenase membrane anchor subunit: OIE69_17010.
  Pyruvate => (S)-2-Acetolactate. (S)-2-Acetolactate + CO2 <=> 2 Pyruvate (R00226, EC 2.2.1.6). Catalysed by acetolactate synthase I/II/III large subunit: OIE69_14055, OIE69_25450; acetolactate synthase I/III small subunit: ilvN (OIE69_14050).
  (R)-Acetoin <=> (R,R)-Butane-2,3-diol. (R,R)-Butane-2,3-diol + NAD+ <=> (R)-Acetoin + NADH + H+ (R02946, EC 1.1.1.4). Catalysed by (R,R)-butanediol dehydrogenase / meso-butanediol dehydrogenase / diacetyl reductase: OIE69_02130.
  Diacetyl => (R)-Acetoin. (R)-Acetoin + NAD+ <=> Diacetyl + NADH + H+ (R02855, EC 1.1.1.303). Catalysed by (R,R)-butanediol dehydrogenase / meso-butanediol dehydrogenase / diacetyl reductase: OIE69_02130.
  Pyruvate => Acetyl-CoA. 2 Reduced ferredoxin + Acetyl-CoA + CO2 + 2 H+ <=> 2 Oxidized ferredoxin + Pyruvate + CoA (R01196, EC 1.2.7.11). Catalysed by 2-oxoglutarate/2-oxoacid ferredoxin oxidoreductase subunit alpha: OIE69_18040; 2-oxoglutarate/2-oxoacid ferredoxin oxidoreductase subunit beta: OIE69_18045.
  Crotonoyl-CoA => Butanoyl-CoA. Butanoyl-CoA + NAD+ <=> Crotonoyl-CoA + NADH + H+ (R01171, EC 1.3.1.44). Catalysed by enoyl-[acyl-carrier protein] reductase / trans-2-enoyl-CoA reductase (NAD+): fabV (OIE69_40380).
  Crotonoyl-CoA <=> (S)-3-Hydroxybutanoyl-CoA. (S)-3-Hydroxybutanoyl-CoA <=> Crotonoyl-CoA + H2O (R03026, EC 4.2.1.17). Catalysed by enoyl-CoA hydratase: OIE69_14335; 3-hydroxyacyl-CoA dehydrogenase / enoyl-CoA hydratase / 3-hydroxybutyryl-CoA epimerase: OIE69_06840.
  (S)-3-Hydroxybutanoyl-CoA <=> Acetoacetyl-CoA. (S)-3-Hydroxybutanoyl-CoA + NAD+ <=> Acetoacetyl-CoA + NADH + H+ (R01975, EC 1.1.1.35). Catalysed by 3-hydroxyacyl-CoA dehydrogenase / enoyl-CoA hydratase / 3-hydroxybutyryl-CoA epimerase: OIE69_06840.
  (S)-3-Hydroxybutanoyl-CoA <=> Acetoacetyl-CoA. (S)-3-Hydroxybutanoyl-CoA + NADP+ <=> Acetoacetyl-CoA + NADPH + H+ (R01976, EC 1.1.1.157). Catalysed by 3-hydroxybutyryl-CoA dehydrogenase: OIE69_10735, OIE69_14660, OIE69_20890, OIE69_31575.
  (S)-3-Hydroxybutanoyl-CoA <=> (R)-3-Hydroxybutanoyl-CoA (R03276, EC 5.1.2.3). Catalysed by 3-hydroxyacyl-CoA dehydrogenase / enoyl-CoA hydratase / 3-hydroxybutyryl-CoA epimerase: OIE69_06840.
  Crotonoyl-CoA => Butanoyl-CoA. Butanoyl-CoA + NADP+ <=> Crotonoyl-CoA + NADPH + H+ (R09738, EC 1.3.1.86). Catalysed by crotonyl-CoA reductase: ccrA (OIE69_10745).
  meso-2,3-Butanediol <=> (S)-Acetoin. meso-2,3-Butanediol + NAD+ <=> (S)-Acetoin + NADH + H+ (R10504, EC 1.1.1.-). Catalysed by (R,R)-butanediol dehydrogenase / meso-butanediol dehydrogenase / diacetyl reductase: OIE69_02130.

## Other genes on the map
  OIE69_01345: CoA transferase subunit
  OIE69_07270: CoA transferase subunit
  OIE69_01350: 3-oxoacid CoA-transferase subunit
  OIE69_07265: CoA transferase subunit

The pathway described above: Butanoate metabolism - Actinacidiphila glaucinigra
KEGG pathway agla00650
Class: Metabolism > Carbohydrate metabolism

## Modules complete in this genome
  GABA (gamma-Aminobutyrate) shunt (M00027)
